Organism: Dialister invisus DSM 15470. Proteins placed by automatic annotation (unreviewed entries).

Sub-pathway: UDP-N-acetyl-alpha-D-glucosamine from N-acetyl-alpha-D-glucosamine 1-phosphate
Step 1 of 1: UDP-N-acetylglucosamine diphosphorylase (EC 2.7.7.23); glucosamine-1-phosphate N-acetyltransferase (EC 2.3.1.157). Genes: glmU (GCWU000321_00520, C9LLY9)
  N-acetyl-alpha-D-glucosamine 1-phosphate + UTP + H(+) = UDP-N-acetyl-alpha-D-glucosamine + diphosphate [RHEA:13509]
  alpha-D-glucosamine 1-phosphate + acetyl-CoA = N-acetyl-alpha-D-glucosamine 1-phosphate + CoA + H(+) [RHEA:13725]

Pathway: UDP-N-acetyl-alpha-D-glucosamine biosynthesis (nucleotide-sugar biosynthesis) in Dialister invisus DSM 15470.
